Organism: Aquilegia oxysepala
Source: MapMan bin assignment (PLAZA 5.0)

Genes assigned to this bin (1):
- Aqoxy2G02966

MapMan bin: Protein homeostasis > ubiquitin-proteasome system > ubiquitin-fold protein deconjugation > SUMO deconjugation > protease (ELS)
Identifier: 19.2.3.2.1
Parent bin: Protein homeostasis > ubiquitin-proteasome system > ubiquitin-fold protein deconjugation > SUMO deconjugation
